Organism: Triticum dicoccoides
Source: MapMan bin assignment (PLAZA 5.0)

Genes assigned to this bin (5):
TRIDC4AG060060, TRIDC7BG017840, TRIDC3BG002750, TRIDC1AG031560, TRIDC4AG020360

MapMan bin: Photosynthesis > photophosphorylation > photosystem I > PS-I complex > component PsaC
Identifier: 1.1.4.2.3
Parent bin: Photosynthesis > photophosphorylation > photosystem I > PS-I complex
